Path2Models BMID000000140520: Vitamin B6 metabolism
Organism: Medicago truncatula
9 reactions and 6 genes.
The model assigns no subsystems; reactions are grouped by the KEGG pathway of their KEGG reaction, so a group may be only a fragment of its pathway. Arrows are two-way because the pipeline did not curate directions.

1. pyridoxamine-5'-phosphate phosphohydrolase, EC 3.1.3.74
   H2O + pyridoxamine 5'-phosphate(1-) ⇌ pyridoxaminium(1+) + phosphate  (intracellular)
   Genes: MTR_8g101690 or MTR_5g079730

2. ATP:pyridoxal 5'-phosphotransferase, EC 2.7.1.35
   H(+) + pyridoxamine 5'-phosphate(1-) + ADP ⇌ ATP + pyridoxaminium(1+)  (intracellular)
   Genes: MTR_5g079730 or MTR_8g101690

3. pyridoxine-5'-phosphate phosphohydrolase, EC 3.1.3.74
   H2O + pyridoxine 5'-phosphate(2-) ⇌ pyridoxine + phosphate  (intracellular)
   Genes: MTR_8g101690 or MTR_5g079730

4. ATP:pyridoxine 5'-phosphotransferase, EC 2.7.1.-, 2.7.1.35
   H(+) + pyridoxine 5'-phosphate(2-) + ADP ⇌ ATP + pyridoxine  (intracellular)
   Genes: MTR_5g079730 or MTR_8g101690

5. O-Phospho-4-hydroxy-L-threonine phospho-lyase (adding water), EC 4.2.3.1
   H2O + 4-(phosphonooxy)-L-threonine ⇌ 4-hydroxy-L-threonine + phosphate  (intracellular)
   Genes: MTR_2g099510

6. O-Phospho-4-hydroxy-L-threonine:2-oxoglutarate aminotransferase, EC 2.6.1.52
   2-oxoglutarate + 4-(phosphonooxy)-L-threonine ⇌ (R)-3-hydroxy-2-oxo-4-(phosphonatoooxy)butanoate + L-glutamate  (intracellular)
   Genes: MTR_8g074010

7. Pyridoxal 5-phosphate synthase, EC 4.3.3.6
   H(+) + pyridoxal 5'-phosphate + 3 H2O + L-glutamate + phosphate ⇌ D-ribulose 5-phosphate(2-) + L-glutamine zwitterion + D-glyceraldehyde 3-phosphate  (intracellular)
   Genes: MTR_4g015590 or MTR_2g017520

8. pyridoxal-5'-phosphate phosphohydrolase, EC 3.1.3.74
   pyridoxal + phosphate ⇌ pyridoxal 5'-phosphate + H2O  (intracellular)
   Genes: MTR_8g101690 or MTR_5g079730

9. ATP:pyridoxal 5'-phosphotransferase, EC 2.7.1.35
   H(+) + pyridoxal 5'-phosphate + ADP ⇌ ATP + pyridoxal  (intracellular)
   Genes: MTR_5g079730 or MTR_8g101690

Genes: MTR_4g015590, MTR_2g017520, MTR_8g101690, MTR_5g079730, MTR_2g099510, MTR_8g074010